# AA33G00092 targets

Organism: Aethionema arabicum
Source: PlantRegMap
Method: promoter scan with the factor's binding motif, no further support

Genes with the motif in their promoter (204):
AA102G00186, AA102G00209, AA10G00045, AA10G00149, AA10G00220, AA10G00291, AA10G00336, AA10G00410, AA10G00443, AA114G00008, AA117G00002, AA11G00026, AA11G00065, AA11G00096, AA124G00008, AA12G00161, AA131G00034, AA131G00057, AA131G00058, AA1381G00001, AA139G00005, AA13G00042, AA13G00114, AA144G00008, AA1469G00003,
AA15G00015, AA169G00009, AA17G00104, AA17G00129, AA17G00137, AA1976G00001, AA198G00004, AA19G00118, AA19G00268, AA19G00415, AA20G00078, AA20G00133, AA2143G00001, AA21G00060, AA21G00223, AA22G00080, AA231G00007, AA23G00028, AA249G00001, AA251G00002, AA25G00120, AA260G00001, AA26G00017, AA26G00714, AA26G00737,
AA26G00741, AA27G00166, AA27G00167, AA27G00170, AA27G00171, AA28G00018, AA29G00248, AA29G00277, AA29G00323, AA29G00324, AA29G00331, AA2G00078, AA2G00084, AA30G00014, AA30G00119, AA30G00372, AA312G00005, AA31G00004, AA31G00156, AA31G00272, AA31G00425, AA31G00721, AA31G00722, AA32G00020, AA32G00185,
AA32G00190, AA32G00298, AA32G00342, AA32G00361, AA32G00421, AA32G00422, AA32G00604, AA32G00633, AA32G00650, AA32G00750, AA32G01058, AA32G01107, AA32G01181, AA32G01182, AA33G00043, AA33G00273, AA33G00333, AA33G00334, AA34G00043, AA35G00065, AA369G00003, AA39G00163, AA39G00164, AA39G00252, AA39G00322,
AA39G00495, AA39G00706, AA39G00755, AA3G00147, AA3G00172, AA40G00097, AA40G00127, AA40G00435, AA40G00596, AA41G00005, AA43G00059, AA43G00060, AA43G00061, AA43G00062, AA43G00063, AA43G00064, AA43G00065, AA43G00066, AA44G00161, AA44G00338, AA44G00499, AA44G00523, AA44G00543, AA44G00569, AA44G00571,
AA45G00034, AA46G00023, AA46G00181, AA46G00200, AA487G00002, AA49G00039, AA4G00002, AA4G00003, AA4G00054, AA4G00067, AA4G00334, AA50G00012, AA513G00001, AA52G00043, AA531G00001, AA53G00050, AA53G00100, AA53G00101, AA53G00102, AA53G00103, AA53G00493, AA53G00570, AA53G00602, AA53G00635, AA53G00636,
AA54G00143, AA54G00208, AA54G00209, AA54G00302, AA54G00338, AA554G00001, AA56G00001, AA56G00022, AA578G00002, AA57G00177, AA57G00251, AA57G00271, AA57G00286, AA57G00306, AA57G00309, AA57G00423, AA57G00442, AA57G00478, AA57G00483, AA591G00002, AA5G00038, AA60G00013, AA60G00039, AA61G00153, AA61G00192,
AA61G00236, AA61G00250, AA61G00324, AA61G00378, AA61G00629, AA61G00689, AA649G00002, AA65G00091, AA65G00184, AA65G00197, AA65G00334, AA67G00016, AA68G00011, AA68G00048, AA6G00057, AA6G00150, AA71G00010, AA77G00027, AA7G00028, AA7G00073, AA82G00012, AA87G00361, AA89G00043, AA8G00047, AA8G00077,
AA8G00153, AA90G00052, AA90G00074, AA9G00141
